Organism: Amaricoccus solimangrovi. Proteins placed by automatic annotation (unreviewed entries).

Member: L-rhamnose mutarotase (EC 5.1.3.32). Genes: rhaM (FJM51_03045, A0A501WUR0)
  alpha-L-rhamnose = beta-L-rhamnose [RHEA:25584]

Pathway: L-rhamnose metabolism (carbohydrate metabolism) in Amaricoccus solimangrovi.
